Pyruvate fermentation to lactate in Clostridium intestinale URNW

Class: Fermentation. Proteins placed by automatic annotation (unreviewed entries).

Sub-pathway: (S)-lactate from pyruvate
Step 1 of 1: L-lactate dehydrogenase (EC 1.1.1.27). Genes: ldh (CINTURNW_3939, U2NI56), ldh (CINTURNW_2366, U2NQZ5)
  (S)-lactate + NAD(+) = pyruvate + NADH + H(+) [RHEA:23444]
